A KEGG organism pathway
Organism: Vibrio fluvialis (Prokaryotes > Bacteria > other Gammaproteobacteria > Vibrio)
Genes are placed on KEGG's reference pathway by orthology. The organism may not use every step.
Only part of this genome's gene assignments is listed here.

[Reactions]
L-Methionine => S-Adenosyl-L-methionine. Orthophosphate + Diphosphate + S-Adenosyl-L-methionine <=> ATP + L-Methionine + H2O (R00177, EC 2.5.1.6). Catalysed by S-adenosylmethionine synthetase: metK (AL536_18405).
cis-beta-D-Glucosyl-2-hydroxycinnamate => cis-2-Hydroxycinnamate. cis-beta-D-Glucosyl-2-hydroxycinnamate + H2O <=> cis-2-Hydroxycinnamate + D-Glucose (R04998, EC 3.2.1.21). Catalysed by beta-glucosidase: AL536_05080; beta-glucosidase: AL536_04055.
3-Dehydroshikimate => 3,5-Dehydroshikimate. 3-Dehydroshikimate + NADP+ <=> 3,5-Dehydroshikimate + NADPH + H+ (R12885, EC 1.1.1.25). Catalysed by shikimate dehydrogenase: AL536_20055.

This pathway is Biosynthesis of various plant secondary metabolites - Vibrio fluvialis.
KEGG pathway vfl00999
Class: Metabolism > Biosynthesis of other secondary metabolites
